Organism: Eulacestoma nigropectus. Proteins placed by automatic annotation (unreviewed entries).

Sub-pathway: AMP from IMP
Step 1 of 2: adenylosuccinate synthase (EC 6.3.4.4). Genes: Adss (EULNIG_R08024, A0A7K8DAB3), Adssl1a (EULNIG_R00391, A0A7K8DQ13)
  IMP + L-aspartate + GTP = N(6)-(1,2-dicarboxyethyl)-AMP + GDP + phosphate + 2 H(+) [RHEA:15753]
Step 2 of 2: adenylosuccinate lyase (EC 4.3.2.2). Genes: Adsl (EULNIG_R13771, A0A7K8CVH0)
  N(6)-(1,2-dicarboxyethyl)-AMP = fumarate + AMP [RHEA:16853]
  (2S)-2-[5-amino-1-(5-phospho-beta-D-ribosyl)imidazole-4-carboxamido]succinate = 5-amino-1-(5-phospho-beta-D-ribosyl)imidazole-4-carboxamide + fumarate [RHEA:23920]

Pathway: AMP biosynthesis via de novo pathway (purine metabolism) in Eulacestoma nigropectus.
